Type IV secretion system in Persephonella marina EX-H1

Genome GCF_000021565.1 (Aquificota); 3 of 18 orthologous groups present.

- VirB1, Type IV secretion system lytic transglycosylase VirB1 (COG6031): PERMA_RS09715 (WP_012675914.1, 169 aa)
- VirB4, Type IV secretion system ATPase VirB4 (COG3451): PERMA_RS10260 (WP_012675200.1, 926 aa)
- VirD4, Type IV secretion/DNA transfer system ATPase VirD4/TraG/TraD (COG3505): PERMA_RS10095 (WP_012675177.1, 650 aa)
Not found in this genome: VirB2 (COG3838), VirB3 (COG3702), VirB5 (COG6032), VirB6 (COG3704), VirB7 (COG6033), VirB8 (COG3736), VirB9 (COG3504), VirB10 (COG2948), VirB11 (COG0630), VirD2 (COG3843), VirJ (COG3946), TraF (COG4959), TrbD (COG5268), TrbF (COG3701), TrbL (COG3846)
